Organism: Leuconostoc fallax. Proteins placed by automatic annotation (unreviewed entries).

Sub-pathway: ppGpp from GTP
Step 1 of 2: GTP diphosphokinase (EC 2.7.6.5). Genes: C5L23_001361 (A0A4R5N7P7)
  GTP + ATP = guanosine 3'-diphosphate 5'-triphosphate + AMP [RHEA:22088]

Not placed at a step:
Other members. Genes: C5L23_000438 (A0A4R5N889)

Pathway: ppGpp biosynthesis (purine metabolism) in Leuconostoc fallax.
